AGORA2 Bacillus thuringiensis ERR2230164: Glyoxylate and dicarboxylate metabolism
Organism: Bacillus thuringiensis ERR2230164
11 reactions and 17 genes.

1. (R)-3-Hydroxybutanoyl-CoA:NADP+ oxidoreductase (3HBCOAOX)
   (R)-3-hydroxybutanoyl-CoA(4-) + NADP+ ⇌ Acetoacetyl-CoA + H+ + NADPH  (cytosol)
   Genes: ERR2230164.contigs.RAST.CDS.4907

2. Formate Dehydrogenase (FDH), EC 1.2.1.2
   Formate + NAD+ → CO2 + NADH  (cytosol)
   Genes: (ERR2230164.contigs.RAST.CDS.2402 or ERR2230164.contigs.RAST.CDS.3405) or (ERR2230164.contigs.RAST.CDS.2399 or ERR2230164.contigs.RAST.CDS.3406)

3. glu-L[c]:ferredoxin oxidoreductase (transaminating) (GLFRDO), EC 1.4.7.1
   Oxidized ferredoxin + 2 L-glutamate ⇌ 2-Oxoglutarate + Reduced ferredoxin + L-glutamine  (cytosol)
   Genes: ERR2230164.contigs.RAST.CDS.1687

4. Glyoxylate synthase, reversible (GLXS), EC 2.3.3.9
   CoA + H+ + L-malate ⇌ Acetyl-CoA + glyoxylate + H2O  (cytosol)
   Genes: ERR2230164.contigs.RAST.CDS.2104

5. Glyoxylate Oxidase (GLXO1)
   glyoxylate + H2O + NAD+ → 2 H+ + NADH + oxalate(2-)  (cytosol)
   Genes: ERR2230164.contigs.RAST.CDS.2383 or ERR2230164.contigs.RAST.CDS.4938

6. Glycolate dehydrogenase (NAD) (GLYCLTDx), EC 1.1.1.26
   glyoxylate + H+ + NADH → glycolate + NAD+  (cytosol)
   Genes: (ERR2230164.contigs.RAST.CDS.4279 or ERR2230164.contigs.RAST.CDS.4807) and (ERR2230164.contigs.RAST.CDS.4807 or ERR2230164.contigs.RAST.CDS.4279)

7. Glycolate oxidase (GLYCTO1), EC 1.1.3.15
   glycolate + O2 → glyoxylate + Hydrogen peroxide  (cytosol)
   Genes: unknown gene and ERR2230164.contigs.RAST.CDS.4927

8. Glycolate Dehydrogenase (NADP) (GLYCLTDy), EC 1.1.1.79
   glyoxylate + H+ + NADPH → glycolate + NADP+  (cytosol)
   Genes: (ERR2230164.contigs.RAST.CDS.4807 or ERR2230164.contigs.RAST.CDS.4279) and (ERR2230164.contigs.RAST.CDS.4807 or ERR2230164.contigs.RAST.CDS.4279)

9. Phosphoglycolate Phosphatase (PGLYCP), EC 3.1.3.18
   2-phosphonatoglycolate(3-) + H2O → glycolate + phosphate  (cytosol)
   Genes: ERR2230164.contigs.RAST.CDS.6383 or ERR2230164.contigs.RAST.CDS.4519 or ERR2230164.contigs.RAST.CDS.5957 or ERR2230164.contigs.RAST.CDS.4518

10. tartronate semialdehyde reductase irreversible (TRSAR)
   2-Hydroxy-3-oxopropanoate + H+ + NADH → D-glycerate + NAD+  (cytosol)
   Genes: ERR2230164.contigs.RAST.CDS.6101

11. tartronate semialdehyde reductase, NADP (TRSARry), EC 1.1.1.60
   2-Hydroxy-3-oxopropanoate + H+ + NADPH ⇌ D-glycerate + NADP+  (cytosol)
   Genes: ERR2230164.contigs.RAST.CDS.6101

Genes: ERR2230164.contigs.RAST.CDS.4907, ERR2230164.contigs.RAST.CDS.2402, ERR2230164.contigs.RAST.CDS.3405, ERR2230164.contigs.RAST.CDS.2399, ERR2230164.contigs.RAST.CDS.3406, ERR2230164.contigs.RAST.CDS.1687, ERR2230164.contigs.RAST.CDS.2383, ERR2230164.contigs.RAST.CDS.4938, ERR2230164.contigs.RAST.CDS.2104, ERR2230164.contigs.RAST.CDS.4279, ERR2230164.contigs.RAST.CDS.4807, ERR2230164.contigs.RAST.CDS.4927, ERR2230164.contigs.RAST.CDS.6383, ERR2230164.contigs.RAST.CDS.4519, ERR2230164.contigs.RAST.CDS.5957, ERR2230164.contigs.RAST.CDS.4518, ERR2230164.contigs.RAST.CDS.6101